Glycerophospholipid metabolism in Rufibacter radiotolerans

Class: Membrane lipid metabolism. Proteins placed by automatic annotation (unreviewed entries).

Member: glycerol-3-phosphate dehydrogenase [NAD(P)(+)] (EC 1.1.1.94); glycerol-3-phosphate dehydrogenase (NAD(+)) (EC 1.1.1.8). Genes: gpsA (TH63_07455, A0A0H4VP64)
  sn-glycerol 3-phosphate + NAD(+) = dihydroxyacetone phosphate + NADH + H(+) [RHEA:11092]
  sn-glycerol 3-phosphate + NADP(+) = dihydroxyacetone phosphate + NADPH + H(+) [RHEA:11096]
